Tyrosine metabolism - Endozoicomonas sp. SCSIO W0465
KEGG pathway enw00350
Organism: Endozoicomonas sp. SCSIO W0465 (Prokaryotes > Bacteria > other Gammaproteobacteria > Endozoicomonas)
Projected from a reference pathway through KEGG orthologs, so not all of it need apply to this organism.
Class: Metabolism > Amino acid metabolism

## Tyrosine degradation, tyrosine => homogentisate (module M00044, partly present)
(1) L-Tyrosine <=> 3-(4-Hydroxyphenyl)pyruvate. L-Tyrosine + 2-Oxoglutarate <=> 3-(4-Hydroxyphenyl)pyruvate + L-Glutamate (R00734, EC 2.6.1.1, 2.6.1.9). Catalysed by aspartate aminotransferase: MJO57_08320, MJO57_13665; histidinol-phosphate aminotransferase: MJO57_06195, hisC (MJO57_13625).
(2) 3-(4-Hydroxyphenyl)pyruvate => Homogentisate. 3-(4-Hydroxyphenyl)pyruvate + Oxygen <=> Homogentisate + CO2 (R02521, EC 1.13.11.27). Catalysed by 4-hydroxyphenylpyruvate dioxygenase: hppD (MJO57_14080).
(3) Homogentisate => 4-Maleylacetoacetate. Homogentisate + Oxygen <=> 4-Maleylacetoacetate (R02519, EC 1.13.11.5). Catalysed by homogentisate 1,2-dioxygenase: hmgA (MJO57_23875).
(4) 4-Maleylacetoacetate <=> 4-Fumarylacetoacetate (R03181, EC 5.2.1.2). Catalysed by maleylacetoacetate isomerase: maiA (MJO57_23865).
(5) 4-Fumarylacetoacetate => Acetoacetate + Fumarate. Acetoacetate + Fumarate <=> 4-Fumarylacetoacetate + H2O (R01364, EC 3.7.1.2). Catalysed by fumarylacetoacetase: fahA (MJO57_23870).

## Further reactions
L-Tyrosine <=> Phenol. L-Tyrosine + H2O <=> Phenol + Pyruvate + Ammonia (R00728, EC 4.1.99.2). Catalysed by tyrosine phenol-lyase: MJO57_30775.
Succinate semialdehyde => Succinate. Succinate semialdehyde + NAD+ + H2O <=> Succinate + NADH + H+ (R00713, EC 1.2.1.16). Catalysed by succinate-semialdehyde dehydrogenase / glutarate-semialdehyde dehydrogenase: MJO57_10555, MJO57_19525.
Succinate semialdehyde => Succinate. Succinate semialdehyde + NADP+ + H2O <=> Succinate + NADPH + H+ (R00714, EC 1.2.1.16, 1.2.1.79). Catalysed by succinate-semialdehyde dehydrogenase / glutarate-semialdehyde dehydrogenase: MJO57_10555, MJO57_19525.
3,4-Dihydroxyphenylethyleneglycol <=> 3,4-Dihydroxymandelaldehyde. 3,4-Dihydroxyphenylethyleneglycol + NAD+ <=> 3,4-Dihydroxymandelaldehyde + NADH + H+ (R04880, EC 1.1.1.1). Catalysed by S-(hydroxymethyl)glutathione dehydrogenase / alcohol dehydrogenase: MJO57_14055; acetaldehyde dehydrogenase / alcohol dehydrogenase: adhE (MJO57_26810).
